Polypeptide chain elongation in Ethanoligenens harbinense YUAN-3

Class: Protein biosynthesis. Proteins placed by automatic annotation (unreviewed entries).

Other members. Genes: efp (Ethha_0217, E6U6S1)
